Pathway: Homologous recombination - Solidesulfovibrio carbinolicus
KEGG pathway dcb03440
Organism: Solidesulfovibrio carbinolicus (Prokaryotes > Bacteria > Thermodesulfobacteriota > Solidesulfovibrio)
Projected from a reference pathway through KEGG orthologs, so not all of it need apply to this organism.
Class: Genetic Information Processing > Replication and repair

Genes
recJ (C3Y92_05475): single-stranded-DNA-specific exonuclease RecJ [K07462; EC 3.1.-.-]
C3Y92_14690: single-stranded DNA-binding protein [K03111]
C3Y92_09960: DNA repair protein RecO [K03584]
recR (C3Y92_11665): recombination protein RecR [K06187]
recA (C3Y92_01500): recombinase RecA [K03553]
C3Y92_06760: Holliday junction branch migration protein RuvA [K03550]
C3Y92_06765: Holliday junction branch migration DNA helicase RuvB [K03551; EC 5.6.2.4]
C3Y92_06755: crossover junction endodeoxyribonuclease RuvC [K01159; EC 3.1.21.10]
C3Y92_17830: transcriptional regulator [K03655; EC 5.6.2.4]
C3Y92_19215: ATP-dependent DNA helicase [K03655; EC 5.6.2.4]
recB (C3Y92_08555): exodeoxyribonuclease V subunit beta [K03582; EC 3.1.11.5]
C3Y92_08560: hypothetical protein [K03583; EC 3.1.11.5]
C3Y92_02425: ATP-dependent RecD-like DNA helicase [K03581; EC 3.1.11.5]
recD (C3Y92_08550): exodeoxyribonuclease V subunit alpha [K03581; EC 3.1.11.5]
C3Y92_11660: ATP-dependent RecD-like DNA helicase [K03581; EC 3.1.11.5]
C3Y92_14240: DNA polymerase III subunit alpha [K02337; EC 2.7.7.7]
C3Y92_00010: DNA polymerase III subunit beta [K02338; EC 2.7.7.7]
dnaX (C3Y92_11675): DNA polymerase III, subunit gamma and tau [K02343; EC 2.7.7.7]
C3Y92_19195: DNA polymerase III subunit delta [K02340; EC 2.7.7.7]
C3Y92_19000: DNA polymerase III subunit delta' [K02341; EC 2.7.7.7]
C3Y92_09095: 3'-5' exonuclease [K02342; EC 2.7.7.7]
priA (C3Y92_11855): primosomal protein N' [K04066; EC 5.6.2.4]
